Cellular respiration > oxidative phosphorylation > cytochrome c oxidase complex > accessory assembly components > component COX16
Solanum lycopersicum, MapMan bin assignment (MapMan store resource 539)

Identifier: 2.4.5.3.4
Parent bin: Cellular respiration > oxidative phosphorylation > cytochrome c oxidase complex > accessory assembly components

Genes assigned to this bin (1):
- LOC101255366 (uncharacterized LOC101255366)
